Organism: Lactuca sativa
Source: MapMan bin assignment (PLAZA 5.0)

Genes assigned to this bin (2):
- Lsat_1_v5_gn_4_136941
- Lsat_1_v5_gn_2_71900

MapMan bin: Vesicle trafficking > post-Golgi trafficking > vesicle tethering > RAB-GTPase activities > F-class RAB GTPase
Identifier: 22.3.4.1.6
Parent bin: Vesicle trafficking > post-Golgi trafficking > vesicle tethering > RAB-GTPase activities
